One subsystem of YL32 (AGStecher/OMM12-Resource), a genome-scale metabolic model of Enterocloster clostridioformis: 10 reactions and 5 genes.

1. Adenine aminohydrolase, EC 3.5.4.2
   H2O + H+ + Adenine -> NH3 + HYXN  (cytosol)
   Genes: QQQ98788_1 or QQR02522_1 or QQR03022_1
   KEGG R01244; MetaNetX MNXR95443

2. IMP:diphosphate phospho-D-ribosyltransferase, EC 2.4.2.8
   PRPP + HYXN -> PPi + H+ + IMP  (cytosol)
   KEGG R01132; MetaNetX MNXR100752

3. AMP:diphosphate phospho-D-ribosyltransferase, EC 2.4.2.7
   PRPP + Adenine -> PPi + H+ + AMP  (cytosol)
   Genes: QQR03571_1
   KEGG R00190; MetaNetX MNXR95482

4. GMP:diphosphate 5-phospho-alpha-D-ribosyltransferase, EC 2.4.2.7
   PRPP + Guanine -> PPi + H+ + GMP  (cytosol)
   Genes: QQR03216_1 or QQR03571_1
   KEGG R01229; MetaNetX MNXR100409

5. XMP:pyrophosphate phosphoribosyltransferase, EC 2.4.2.22
   PRPP + XAN -> PPi + H+ + XMP  (cytosol)
   Genes: QQR03216_1
   KEGG R02142; MetaNetX MNXR105243

6. 1-(5'-Phosphoribosyl)-5-amino-4-imidazolecarboxamide:pyrophosphate phosphoribosyltransferase, EC 2.4.2.7
   PRPP + 5-Amino-4-imidazolecarboxyamide -> PPi + H+ + AICAR  (cytosol)
   Genes: QQR03571_1
   KEGG R04378; MetaNetX MNXR95483

7. adenine phosphoribosyltransferase, EC 2.4.2.7
   PPi + H+ + AICAR <-> PRPP + C04051  (cytosol)
   Genes: QQR03571_1
   KEGG R04378; MetaNetX MNXR95483

8. 6-thioinosine 5'-monophosphate:diphosphate phospho-D-ribosyltransferase, EC 2.4.2.8
   PRPP + Mercaptopurine <-> PPi + 6-Thioinosine 5'-monophosphate  (cytosol)
   KEGG R08237; MetaNetX MNXR95099

9. 6-methylthiopurine 5'-monophosphate ribonucleotide:diphosphate phospho-D-ribosyltransferase, EC 2.4.2.8
   PRPP + 6-Methylmercaptopurine -> PPi + 6-Methylthioinosine-5'-monophosphate  (cytosol)
   KEGG R08238; MetaNetX MNXR111796

10. 6-thioguanosine monophosphate:diphosphate phospho-D-ribosyltransferase, EC 2.4.2.8
   PRPP + Thioguanine <-> PPi + 6-Thioguanosine monophosphate  (cytosol)
   KEGG R08245; MetaNetX MNXR104799

Subsystem: adenine salvage